Guanine degradation in Vreelandella nigrificans

Class: Purine metabolism. Proteins placed by automatic annotation (unreviewed entries).

Sub-pathway: xanthine from guanine
Step 1 of 1: guanine deaminase (EC 3.5.4.3). Genes: guaD (CPA45_05760, A0A2A4HQK9), guaD (CPA45_03180, A0A2A4HUJ8)
  guanine + H2O + H(+) = xanthine + NH4(+) [RHEA:14665]
